A KEGG organism pathway
Organism: Campylobacter ureolyticus (Prokaryotes > Bacteria > Campylobacterota > Campylobacter)
Derived from the reference map by orthology, which does not show that the pathway is active here.

Reaction sequence 1:
1. Nitrate => Nitrite. Nitrite + Acceptor + H2O <=> Nitrate + Reduced acceptor (R00798, EC 1.7.99.-). Catalysed by nitrate reductase (cytochrome): napA (CUREO_0747); nitrate reductase (cytochrome), electron transfer subunit: napB (CUREO_0744). Alternatively: 2 Ferrocytochrome + Nitrate <=> 2 Ferricytochrome + Nitrite + H2O (R03071, EC 1.9.6.1). Catalysed by nitrate reductase (cytochrome): napA.
2. Nitrite => Ammonia. Ammonia + 2 H2O + 6 Ferricytochrome c <=> Nitrite + 6 Ferrocytochrome c + 6 H+ (R05712, EC 1.7.2.2). Catalysed by nitrite reductase (cytochrome c-552): nrfA (CUREO_0279); cytochrome c nitrite reductase small subunit: nrfH (CUREO_0278).

Further reactions:
- Ammonia => L-Glutamine. ATP + L-Glutamate + Ammonia <=> ADP + Orthophosphate + L-Glutamine (R00253, EC 6.3.1.2). Catalysed by glutamine synthetase: glnA (CUREO_0370).
- CO2 => HCO3-. HCO3- + H+ <=> CO2 + H2O (R10092, EC 4.2.1.1). Catalysed by carbonic anhydrase: cynT (CUREO_1480).
- Hydroxylamine => Ammonia. Ammonia + NAD+ + H2O <=> Hydroxylamine + NADH + H+ (R00143, EC 1.7.99.1). Catalysed by hydroxylamine reductase: CUREO_0770.
- 2-Nitropropane => Nitrite. Ethylnitronate + Oxygen + Reduced FMN <=> Acetaldehyde + Nitrite + FMN + H2O (R00025, EC 1.13.12.16). Catalysed by nitronate monooxygenase: npd (CUREO_0942).
- Nitrile => Ammonia. Nitrile + 2 H2O <=> Carboxylate + Ammonia (R00540, EC 3.5.5.1). Catalysed by nitrilase: CUREO_0304.

Name of this pathway: Nitrogen metabolism - Campylobacter ureolyticus
KEGG pathway cure00910
Class: Metabolism > Energy metabolism

The biological process of the nitrogen cycle is a complex interplay among different microorganisms catalyzing different reactions, where nitrogen is found in various oxidation states ranging from +5 in nitrate to -3 in ammonia. The core nitrogen cycle involves four reduction pathways and two oxidation pathways. Nitrogen fixation is the process of reducing atmospheric molecular nitrogen to ammonia, a biologically useful reduced form incorporated into amino acids and other vital compounds. The ability of fixing atmospheric nitrogen by the nitrogenase enzyme complex is present in restricted prokaryotes (diazotrophs). The other reduction pathways are assimilatory nitrate reduction and dissimilatory nitrate reduction both for conversion to ammonia, and denitrification. Denitrification is a respiration in which nitrate or nitrite is reduced as a terminal electron acceptor under low oxygen or anoxic conditions, producing gaseous nitrogen compounds (N2, NO and N2O) to the atmosphere. The two oxidation pathways are nitrification and anaerobic ammonium oxidation (anammox). Nitrification is the oxidation of ammonia (NH3) with oxygen into nitrite followed by the oxidation of nitrite into nitrate. The first step is performed by ammonia-oxidizing microorganisms (e.g., Nitrosomonas and Nitrosococcus) and the second step by nitrite-oxidizing microorganisms (e.g., Nitrobacter). Anammox is a biochemical process of oxidizing ammonium (NH4+) into dinitrogen gas (N2) using nitrite as an electron acceptor. It occurs in the anammoxosome, a membrane bound compartment inside the cytoplasm, of anammox bacteria (e.g., Planctomycetes).

Modules complete in this genome:
- Dissimilatory nitrate reduction, nitrate => ammonia (M00530)
